Pathway: Terpenoid backbone biosynthesis - Sphingobium yanoikuyae
KEGG pathway sya00900
Organism: Sphingobium yanoikuyae (Prokaryotes > Bacteria > Alphaproteobacteria > Sphingobium)
Genes are placed on KEGG's reference pathway by orthology. The organism may not use every step.
Class: Metabolism > Metabolism of terpenoids and polyketides

Terpenoids, also known as isoprenoids, are a large class of natural products consisting of isoprene (C5) units. There are two biosynthetic pathways, the mevalonate pathway and the non-mevalonate pathway or the MEP/DOXP pathway, for the terpenoid building blocks: isopentenyl diphosphate (IPP) and dimethylallyl diphosphate (DMAPP). The action of prenyltransferases then generates higher-order building blocks: geranyl diphosphate (GPP), farsenyl diphosphate (FPP), and geranylgeranyl diphosphate (GGPP), which are the precursors of monoterpenoids (C10), sesquiterpenoids (C15), and diterpenoids (C20), respectively. Condensation of these building blocks gives rise to the precursors of sterols (C30) and carotenoids (C40). The MEP/DOXP pathway is absent in higher animals and fungi, but in green plants the MEP/DOXP and mevalonate pathways co-exist in separate cellular compartments. The MEP/DOXP pathway, operating in the plastids, is responsible for the formation of essential oil monoterpenes and linalyl acetate, some sesquiterpenes, diterpenes, and carotenoids and phytol. The mevalonate pathway, operating in the cytosol, gives rise to triterpenes, sterols, and most sesquiterpenes.

C5 isoprenoid biosynthesis, non-mevalonate pathway (module M00096, partly present)
1) D-Glyceraldehyde 3-phosphate + Pyruvate <=> 1-Deoxy-D-xylulose 5-phosphate. Pyruvate + D-Glyceraldehyde 3-phosphate <=> 1-Deoxy-D-xylulose 5-phosphate + CO2 (R05636, EC 2.2.1.7). Catalysed by 1-deoxy-D-xylulose-5-phosphate synthase: A6768_06065.
2) 1-Deoxy-D-xylulose 5-phosphate => 2-C-Methyl-D-erythritol 4-phosphate. 2-C-Methyl-D-erythritol 4-phosphate + NADP+ <=> 1-Deoxy-D-xylulose 5-phosphate + NADPH + H+ (R05688, EC 1.1.1.267). Catalysed by 1-deoxy-D-xylulose-5-phosphate reductoisomerase: A6768_02565.
3) 2-C-Methyl-D-erythritol 4-phosphate => 4-(Cytidine 5'-diphospho)-2-C-methyl-D-erythritol. 2-C-Methyl-D-erythritol 4-phosphate + CTP <=> 4-(Cytidine 5'-diphospho)-2-C-methyl-D-erythritol + Diphosphate (R05633, EC 2.7.7.60). Catalysed by 2-C-methyl-D-erythritol 4-phosphate cytidylyltransferase / 2-C-methyl-D-erythritol 2,4-cyclodiphosphate synthase: ispDF (A6768_06780).
4) 4-(Cytidine 5'-diphospho)-2-C-methyl-D-erythritol => 2-Phospho-4-(cytidine 5'-diphospho)-2-C-methyl-D-erythritol. 4-(Cytidine 5'-diphospho)-2-C-methyl-D-erythritol + ATP <=> 2-Phospho-4-(cytidine 5'-diphospho)-2-C-methyl-D-erythritol + ADP (R05634, EC 2.7.1.148). Catalysed by 4-diphosphocytidyl-2-C-methyl-D-erythritol kinase: A6768_09110.
5) 2-Phospho-4-(cytidine 5'-diphospho)-2-C-methyl-D-erythritol => 2-C-Methyl-D-erythritol 2,4-cyclodiphosphate. 2-Phospho-4-(cytidine 5'-diphospho)-2-C-methyl-D-erythritol <=> 2-C-Methyl-D-erythritol 2,4-cyclodiphosphate + CMP (R05637, EC 4.6.1.12). Catalysed by 2-C-methyl-D-erythritol 4-phosphate cytidylyltransferase / 2-C-methyl-D-erythritol 2,4-cyclodiphosphate synthase: ispDF.
6) 2-C-Methyl-D-erythritol 2,4-cyclodiphosphate => 1-Hydroxy-2-methyl-2-butenyl 4-diphosphate. 2-C-Methyl-D-erythritol 2,4-cyclodiphosphate + 2 Reduced ferredoxin <=> 1-Hydroxy-2-methyl-2-butenyl 4-diphosphate + H2O + 2 Oxidized ferredoxin (R08689, EC 1.17.7.1). Catalysed by (E)-4-hydroxy-3-methylbut-2-enyl-diphosphate synthase: A6768_21295. Alternatively: 1-Hydroxy-2-methyl-2-butenyl 4-diphosphate + H2O + Oxidized flavodoxin <=> 2-C-Methyl-D-erythritol 2,4-cyclodiphosphate + Reduced flavodoxin (R10859, EC 1.17.7.3). Catalysed by (E)-4-hydroxy-3-methylbut-2-enyl-diphosphate synthase: A6768_21295.
7) 1-Hydroxy-2-methyl-2-butenyl 4-diphosphate => Isopentenyl diphosphate. 1-Hydroxy-2-methyl-2-butenyl 4-diphosphate + 2 Reduced ferredoxin + 2 H+ <=> Isopentenyl diphosphate + 2 Oxidized ferredoxin + H2O (R05884, EC 1.17.7.4). Catalysed by 4-hydroxy-3-methylbut-2-en-1-yl diphosphate reductase: A6768_15145, ispH (A6768_23075).
8) Isopentenyl diphosphate <=> Dimethylallyl diphosphate. Reaction R01123. No gene is listed for this step.

C10-C20 isoprenoid biosynthesis, bacteria (module M00364, partly present)
1) Dimethylallyl diphosphate + Isopentenyl diphosphate => Geranyl diphosphate. Dimethylallyl diphosphate + Isopentenyl diphosphate <=> Diphosphate + Geranyl diphosphate (R01658, EC 2.5.1.1). Catalysed by farnesyl diphosphate synthase: A6768_02695.
2) Geranyl diphosphate + Isopentenyl diphosphate => trans,trans-Farnesyl diphosphate. Geranyl diphosphate + Isopentenyl diphosphate <=> Diphosphate + trans,trans-Farnesyl diphosphate (R02003, EC 2.5.1.10). Catalysed by farnesyl diphosphate synthase: A6768_02695.
3) trans,trans-Farnesyl diphosphate + Isopentenyl diphosphate => Geranylgeranyl diphosphate. Reaction R02061. No gene is listed for this step.

Further reactions
Acetyl-CoA <=> Acetoacetyl-CoA. 2 Acetyl-CoA <=> CoA + Acetoacetyl-CoA (R00238, EC 2.3.1.16, 2.3.1.9). Catalysed by acetyl-CoA C-acetyltransferase: A6768_04545, A6768_05900, A6768_08885, A6768_12155, A6768_20675, A6768_22285, A6768_22685, A6768_12495.
1-Hydroxy-2-methyl-2-butenyl 4-diphosphate => Dimethylallyl diphosphate. Dimethylallyl diphosphate + 2 Oxidized ferredoxin + H2O <=> 1-Hydroxy-2-methyl-2-butenyl 4-diphosphate + 2 Reduced ferredoxin + 2 H+ (R08210, EC 1.17.7.4). Catalysed by 4-hydroxy-3-methylbut-2-en-1-yl diphosphate reductase: A6768_15145, ispH.
trans,trans-Farnesyl diphosphate => di-trans,poly-cis-Undecaprenyl diphosphate. trans,trans-Farnesyl diphosphate + 8 Isopentenyl diphosphate <=> di-trans,poly-cis-Undecaprenyl diphosphate + 8 Diphosphate (R06447, EC 2.5.1.31). Catalysed by undecaprenyl diphosphate synthase: A6768_02555.
trans,trans-Farnesyl diphosphate => all-trans-Octaprenyl diphosphate. trans,trans-Farnesyl diphosphate + 5 Isopentenyl diphosphate <=> all-trans-Octaprenyl diphosphate + 5 Diphosphate (R09248, EC 2.5.1.90). Catalysed by octaprenyl-diphosphate synthase: A6768_14885.

Compounds on the reference map, across all species
Pyruvate; Acetyl-CoA; D-Glyceraldehyde 3-phosphate; Isopentenyl diphosphate; Dimethylallyl diphosphate; Acetoacetyl-CoA; Geranyl diphosphate; Geranylgeranyl diphosphate; (S)-3-Hydroxy-3-methylglutaryl-CoA; (R)-Mevalonate; trans,trans-Farnesyl diphosphate; (R)-5-Phosphomevalonate; (2E,6E)-Farnesol; (R)-5-Diphosphomevalonate; all-trans-Hexaprenyl diphosphate; cis-1,4-Polyisoprene; 2-trans,6-trans-Farnesal; all-trans-Nonaprenyl diphosphate; all-trans-Octaprenyl diphosphate; all-trans-Heptaprenyl diphosphate; Protein C-terminal S-farnesyl-L-cysteine; di-trans,poly-cis-Undecaprenyl diphosphate; Protein C-terminal S-farnesyl-L-cysteine methyl ester; Phytyl diphosphate; ditrans,polycis-Polyprenyl diphosphate; Polyprenol; 2-C-Methyl-D-erythritol 4-phosphate; 4-(Cytidine 5'-diphospho)-2-C-methyl-D-erythritol; 2-Phospho-4-(cytidine 5'-diphospho)-2-C-methyl-D-erythritol; 1-Deoxy-D-xylulose 5-phosphate; 2-C-Methyl-D-erythritol 2,4-cyclodiphosphate; 1-Hydroxy-2-methyl-2-butenyl 4-diphosphate; Isoprene; 2-cis,6-trans-Farnesyl diphosphate; all-trans-Decaprenyl diphosphate; trans,octacis-Decaprenyl diphosphate; Farnesylcysteine; 2-cis,6-cis-Farnesyl diphosphate; tritrans,heptacis-Undecaprenyl diphosphate; trans,polycis-Polyprenyl diphosphate; S-Farnesyl protein; trans,trans-Farnesyl phosphate; Isopentenyl phosphate; (R)-Mevalonate 3-phosphate; (R)-Mevalonate 3,5-bisphosphate; trans-Anhydromevalonate 5-phosphate

Related pathways
Glycolysis / Gluconeogenesis; Steroid biosynthesis; Ubiquinone and other terpenoid-quinone biosynthesis; Cysteine and methionine metabolism; Carotenoid biosynthesis
